1,6-anhydro-N-acetylmuramate degradation in Thermoactinomyces daqus

Class: Amino-sugar metabolism. Proteins placed by automatic annotation (unreviewed entries).

Member: anhydro-N-acetylmuramic acid kinase (EC 2.7.1.170). Genes: anmK (H1164_17565, A0A7W1XDE1)
  1,6-anhydro-N-acetyl-beta-muramate + ATP + H2O = N-acetyl-D-muramate 6-phosphate + ADP + H(+) [RHEA:24952]
